One subsystem of EMBL GEMs Corynebacterium flavescens OJ8, a genome-scale metabolic model of Corynebacterium flavescens OJ8: 4 reactions and 2 genes.
The model file names no subsystems; reactions are grouped by the subsystem or pathway that their identifiers have in BiGG, VMH, KEGG or MetaCyc, so a group may be only a fragment of its pathway.

1. Galactose 1 phosphate uridylyltransferase, EC 2.7.7.64
   Alpha-D-Galactose 1-phosphate + H+ + UTP ⇌ Diphosphate + UDPgalactose  (cytosol)
   Genes: galT [WP_075729272_1] or WP_075731183.1

2. Raffinose galactohydrolase, EC 3.2.1.22
   H2O + Raffinose → D-Galactose + Sucrose  (cytosol)

3. Beta-glucuronidase (tryptophanyl)
   H2O + Tryptophanyl-beta-D-glucuronide → D-Glucuronate + H+ + L-Tryptophan  (cytosol)

4. Glucuronosyltransferase (tryptophanyl)
   L-Tryptophan + UDP-D-glucuronate ⇌ UDP + Tryptophanyl-beta-D-glucuronide  (cytosol)

Subsystem: Galactose metabolism